Biotin biosynthesis in Thermoleptolyngbya sichuanensis A183

Class: Cofactor biosynthesis. Proteins placed by automatic annotation (unreviewed entries).

Sub-pathway: 7,8-diaminononanoate from 8-amino-7-oxononanoate (SAM route)
Step 1 of 1: adenosylmethionine--8-amino-7-oxononanoate transaminase (EC 2.6.1.62). Genes: bioA (HPC62_01610, A0A6M8B945)
  (8S)-8-amino-7-oxononanoate + S-adenosyl-L-methionine = S-adenosyl-4-methylsulfanyl-2-oxobutanoate + (7R,8S)-7,8-diammoniononanoate [RHEA:16861]

Sub-pathway: biotin from 7,8-diaminononanoate
Step 1 of 2: dethiobiotin synthase (EC 6.3.3.3). Genes: bioD (HPC62_10690, A0A6M8B7Z9), bioD (HPC62_01615, A0A6M8BBS7)
  (7R,8S)-7,8-diammoniononanoate + CO2 + ATP = (4R,5S)-dethiobiotin + ADP + phosphate + 3 H(+) [RHEA:15805]
  (7R,8S)-8-amino-7-(carboxyamino)nonanoate + ATP = (4R,5S)-dethiobiotin + ADP + phosphate + H(+) [RHEA:63684]
Step 2 of 2: biotin synthase (EC 2.8.1.6). Genes: bioB (HPC62_01605, A0A6M8BJK1)
  (4R,5S)-dethiobiotin + (sulfur carrier)-SH + 2 reduced [2Fe-2S]-[ferredoxin] + 2 S-adenosyl-L-methionine = (sulfur carrier)-H + biotin + 2 5'-deoxyadenosine + 2 L-methionine + 2 oxidized [2Fe-2S]-[ferredoxin] [RHEA:22060]

Not placed at a step:
Member: 8-amino-7-oxononanoate synthase (EC 2.3.1.47). Genes: bioF (HPC62_01630, A0A6M8B2Q3)
  6-carboxyhexanoyl-[ACP] + L-alanine + H(+) = (8S)-8-amino-7-oxononanoate + holo-[ACP] + CO2 [RHEA:42288]
